Organism: Panicum virgatum
Source: PlantRegMap (part 1 of 2)

Genes with the motif in their promoter (1928):
Pavir.1KG000200, Pavir.1KG001600, Pavir.1KG001700, Pavir.1KG011300, Pavir.1KG011500, Pavir.1KG014500, Pavir.1KG018700, Pavir.1KG019000, Pavir.1KG022500, Pavir.1KG025100, Pavir.1KG032700, Pavir.1KG034400, Pavir.1KG035200, Pavir.1KG035300, Pavir.1KG038500, Pavir.1KG040900, Pavir.1KG043200, Pavir.1KG043900, Pavir.1KG045100, Pavir.1KG047800, Pavir.1KG050300, Pavir.1KG050400, Pavir.1KG051300, Pavir.1KG063100, Pavir.1KG063800,
Pavir.1KG065900, Pavir.1KG087700, Pavir.1KG088900, Pavir.1KG098800, Pavir.1KG107000, Pavir.1KG117300, Pavir.1KG138700, Pavir.1KG152700, Pavir.1KG157800, Pavir.1KG158300, Pavir.1KG163800, Pavir.1KG163900, Pavir.1KG166000, Pavir.1KG166100, Pavir.1KG168900, Pavir.1KG179500, Pavir.1KG182800, Pavir.1KG185700, Pavir.1KG185800, Pavir.1KG190100, Pavir.1KG199400, Pavir.1KG202400, Pavir.1KG204600, Pavir.1KG206400, Pavir.1KG208900,
Pavir.1KG215900, Pavir.1KG219700, Pavir.1KG220600, Pavir.1KG226200, Pavir.1KG229300, Pavir.1KG230800, Pavir.1KG231300, Pavir.1KG236900, Pavir.1KG237000, Pavir.1KG237100, Pavir.1KG237800, Pavir.1KG241800, Pavir.1KG251400, Pavir.1KG255600, Pavir.1KG259300, Pavir.1KG261400, Pavir.1KG267300, Pavir.1KG282300, Pavir.1KG287000, Pavir.1KG301500, Pavir.1KG302400, Pavir.1KG324900, Pavir.1KG338300, Pavir.1KG338400, Pavir.1KG340300,
Pavir.1KG344200, Pavir.1KG345900, Pavir.1KG350500, Pavir.1KG356800, Pavir.1KG375900, Pavir.1KG376300, Pavir.1KG381500, Pavir.1KG391400, Pavir.1KG391800, Pavir.1KG396800, Pavir.1KG398000, Pavir.1KG412400, Pavir.1KG412500, Pavir.1KG414500, Pavir.1KG419400, Pavir.1KG424300, Pavir.1KG433200, Pavir.1KG435200, Pavir.1KG437200, Pavir.1KG463300, Pavir.1KG463700, Pavir.1KG467500, Pavir.1KG467600, Pavir.1KG474200, Pavir.1KG474300,
Pavir.1KG484900, Pavir.1KG496600, Pavir.1KG497600, Pavir.1KG507100, Pavir.1KG516400, Pavir.1KG526800, Pavir.1KG527400, Pavir.1KG527500, Pavir.1KG528200, Pavir.1KG539800, Pavir.1KG544500, Pavir.1KG546400, Pavir.1KG552900, Pavir.1NG001000, Pavir.1NG004600, Pavir.1NG010600, Pavir.1NG018400, Pavir.1NG026600, Pavir.1NG027100, Pavir.1NG027900, Pavir.1NG040200, Pavir.1NG047200, Pavir.1NG053500, Pavir.1NG055600, Pavir.1NG056500,
Pavir.1NG062200, Pavir.1NG064600, Pavir.1NG084900, Pavir.1NG089700, Pavir.1NG101200, Pavir.1NG121500, Pavir.1NG121600, Pavir.1NG122200, Pavir.1NG124400, Pavir.1NG124500, Pavir.1NG126700, Pavir.1NG127800, Pavir.1NG138800, Pavir.1NG149400, Pavir.1NG149500, Pavir.1NG154200, Pavir.1NG154600, Pavir.1NG156600, Pavir.1NG157700, Pavir.1NG162200, Pavir.1NG166000, Pavir.1NG179100, Pavir.1NG180000, Pavir.1NG181800, Pavir.1NG183900,
Pavir.1NG184400, Pavir.1NG194300, Pavir.1NG203500, Pavir.1NG221900, Pavir.1NG222000, Pavir.1NG252500, Pavir.1NG256500, Pavir.1NG260500, Pavir.1NG267800, Pavir.1NG273700, Pavir.1NG282300, Pavir.1NG284000, Pavir.1NG286100, Pavir.1NG288100, Pavir.1NG291200, Pavir.1NG291300, Pavir.1NG291400, Pavir.1NG295800, Pavir.1NG297600, Pavir.1NG298900, Pavir.1NG300300, Pavir.1NG325200, Pavir.1NG326000, Pavir.1NG327000, Pavir.1NG337800,
Pavir.1NG338000, Pavir.1NG338900, Pavir.1NG342600, Pavir.1NG354700, Pavir.1NG366600, Pavir.1NG381600, Pavir.1NG389100, Pavir.1NG402800, Pavir.1NG410900, Pavir.1NG411400, Pavir.1NG421500, Pavir.1NG424800, Pavir.1NG425800, Pavir.1NG429400, Pavir.1NG440400, Pavir.1NG440800, Pavir.1NG440900, Pavir.1NG444900, Pavir.1NG452600, Pavir.1NG456600, Pavir.1NG459900, Pavir.1NG463100, Pavir.1NG466300, Pavir.1NG469600, Pavir.1NG482800,
Pavir.1NG493300, Pavir.1NG493500, Pavir.1NG503200, Pavir.1NG517700, Pavir.1NG518000, Pavir.1NG518100, Pavir.1NG518900, Pavir.1NG519300, Pavir.1NG519400, Pavir.1NG522000, Pavir.1NG527600, Pavir.1NG532600, Pavir.1NG550500, Pavir.1NG550600, Pavir.1NG555400, Pavir.1NG559400, Pavir.1NG561700, Pavir.2KG001300, Pavir.2KG001400, Pavir.2KG011500, Pavir.2KG025300, Pavir.2KG028400, Pavir.2KG029300, Pavir.2KG029400, Pavir.2KG036100,
Pavir.2KG038200, Pavir.2KG039300, Pavir.2KG054600, Pavir.2KG054700, Pavir.2KG056800, Pavir.2KG063700, Pavir.2KG075200, Pavir.2KG077600, Pavir.2KG077900, Pavir.2KG081700, Pavir.2KG082400, Pavir.2KG082600, Pavir.2KG083100, Pavir.2KG087600, Pavir.2KG090500, Pavir.2KG095000, Pavir.2KG095100, Pavir.2KG095200, Pavir.2KG095300, Pavir.2KG098500, Pavir.2KG101200, Pavir.2KG101300, Pavir.2KG103900, Pavir.2KG108000, Pavir.2KG111500,
Pavir.2KG115100, Pavir.2KG146200, Pavir.2KG152800, Pavir.2KG161500, Pavir.2KG171000, Pavir.2KG175500, Pavir.2KG177200, Pavir.2KG179100, Pavir.2KG182200, Pavir.2KG183500, Pavir.2KG187800, Pavir.2KG200700, Pavir.2KG208000, Pavir.2KG224900, Pavir.2KG232600, Pavir.2KG233900, Pavir.2KG238400, Pavir.2KG240800, Pavir.2KG257400, Pavir.2KG271300, Pavir.2KG276500, Pavir.2KG284400, Pavir.2KG293100, Pavir.2KG297900, Pavir.2KG305600,
Pavir.2KG315700, Pavir.2KG318000, Pavir.2KG332300, Pavir.2KG334000, Pavir.2KG336300, Pavir.2KG337000, Pavir.2KG337100, Pavir.2KG341000, Pavir.2KG342700, Pavir.2KG346500, Pavir.2KG355900, Pavir.2KG357100, Pavir.2KG363700, Pavir.2KG367900, Pavir.2KG370000, Pavir.2KG378600, Pavir.2KG378700, Pavir.2KG378800, Pavir.2KG386800, Pavir.2KG388400, Pavir.2KG389900, Pavir.2KG411200, Pavir.2KG411500, Pavir.2KG412200, Pavir.2KG418000,
Pavir.2KG431500, Pavir.2KG432500, Pavir.2KG441900, Pavir.2KG449600, Pavir.2KG456500, Pavir.2KG459600, Pavir.2KG469600, Pavir.2KG473200, Pavir.2KG475800, Pavir.2KG480500, Pavir.2KG482900, Pavir.2KG491000, Pavir.2KG495600, Pavir.2KG498100, Pavir.2KG510000, Pavir.2KG510300, Pavir.2KG511000, Pavir.2KG529900, Pavir.2KG530800, Pavir.2KG539800, Pavir.2KG542200, Pavir.2KG545500, Pavir.2KG545600, Pavir.2KG546400, Pavir.2KG548100,
Pavir.2KG548800, Pavir.2KG558800, Pavir.2KG559700, Pavir.2KG560100, Pavir.2KG560200, Pavir.2KG560300, Pavir.2KG563200, Pavir.2KG563300, Pavir.2KG592000, Pavir.2KG592100, Pavir.2NG004600, Pavir.2NG008900, Pavir.2NG023100, Pavir.2NG024500, Pavir.2NG031200, Pavir.2NG055900, Pavir.2NG061800, Pavir.2NG066100, Pavir.2NG066300, Pavir.2NG079100, Pavir.2NG083200, Pavir.2NG100000, Pavir.2NG102200, Pavir.2NG106200, Pavir.2NG112100,
Pavir.2NG128000, Pavir.2NG145800, Pavir.2NG153300, Pavir.2NG158500, Pavir.2NG161500, Pavir.2NG161700, Pavir.2NG164000, Pavir.2NG165700, Pavir.2NG168000, Pavir.2NG173400, Pavir.2NG182000, Pavir.2NG184600, Pavir.2NG184900, Pavir.2NG186100, Pavir.2NG201400, Pavir.2NG204800, Pavir.2NG208000, Pavir.2NG210400, Pavir.2NG210500, Pavir.2NG210600, Pavir.2NG231200, Pavir.2NG234100, Pavir.2NG234500, Pavir.2NG235900, Pavir.2NG242300,
Pavir.2NG244600, Pavir.2NG253600, Pavir.2NG259800, Pavir.2NG264800, Pavir.2NG267200, Pavir.2NG270100, Pavir.2NG295900, Pavir.2NG296600, Pavir.2NG299700, Pavir.2NG307400, Pavir.2NG317200, Pavir.2NG329000, Pavir.2NG329700, Pavir.2NG331900, Pavir.2NG332700, Pavir.2NG333100, Pavir.2NG335000, Pavir.2NG335300, Pavir.2NG335700, Pavir.2NG339700, Pavir.2NG350800, Pavir.2NG363000, Pavir.2NG363600, Pavir.2NG374000, Pavir.2NG374200,
Pavir.2NG377200, Pavir.2NG377800, Pavir.2NG378500, Pavir.2NG378800, Pavir.2NG387700, Pavir.2NG389000, Pavir.2NG395500, Pavir.2NG402800, Pavir.2NG410500, Pavir.2NG413600, Pavir.2NG414800, Pavir.2NG422600, Pavir.2NG442800, Pavir.2NG453900, Pavir.2NG472100, Pavir.2NG477100, Pavir.2NG481600, Pavir.2NG486600, Pavir.2NG488100, Pavir.2NG489000, Pavir.2NG490200, Pavir.2NG495100, Pavir.2NG512500, Pavir.2NG514100, Pavir.2NG514900,
Pavir.2NG524300, Pavir.2NG524800, Pavir.2NG526100, Pavir.2NG526800, Pavir.2NG529700, Pavir.2NG533300, Pavir.2NG540800, Pavir.2NG541200, Pavir.2NG558100, Pavir.2NG568300, Pavir.2NG583600, Pavir.2NG595000, Pavir.2NG598900, Pavir.2NG599000, Pavir.2NG600900, Pavir.2NG604900, Pavir.2NG608600, Pavir.2NG624400, Pavir.2NG627100, Pavir.2NG632600, Pavir.2NG637600, Pavir.2NG641700, Pavir.2NG641900, Pavir.2NG643400, Pavir.2NG645500,
Pavir.2NG650800, Pavir.3KG000600, Pavir.3KG007200, Pavir.3KG008400, Pavir.3KG022400, Pavir.3KG024100, Pavir.3KG029300, Pavir.3KG035800, Pavir.3KG038000, Pavir.3KG038500, Pavir.3KG039400, Pavir.3KG044300, Pavir.3KG044400, Pavir.3KG053200, Pavir.3KG056300, Pavir.3KG064800, Pavir.3KG064900, Pavir.3KG070000, Pavir.3KG084400, Pavir.3KG091700, Pavir.3KG096600, Pavir.3KG100900, Pavir.3KG114300, Pavir.3KG119700, Pavir.3KG119800,
Pavir.3KG122600, Pavir.3KG123900, Pavir.3KG124200, Pavir.3KG127400, Pavir.3KG130300, Pavir.3KG140400, Pavir.3KG141300, Pavir.3KG141600, Pavir.3KG145600, Pavir.3KG145700, Pavir.3KG146000, Pavir.3KG149100, Pavir.3KG152800, Pavir.3KG155800, Pavir.3KG166700, Pavir.3KG171400, Pavir.3KG175900, Pavir.3KG178100, Pavir.3KG180900, Pavir.3KG190400, Pavir.3KG192100, Pavir.3KG197900, Pavir.3KG199300, Pavir.3KG199400, Pavir.3KG215900,
Pavir.3KG219200, Pavir.3KG219800, Pavir.3KG233400, Pavir.3KG234700, Pavir.3KG235300, Pavir.3KG235400, Pavir.3KG235600, Pavir.3KG253400, Pavir.3KG256400, Pavir.3KG271400, Pavir.3KG278600, Pavir.3KG300400, Pavir.3KG305100, Pavir.3KG316600, Pavir.3KG321300, Pavir.3KG321400, Pavir.3KG323300, Pavir.3KG325900, Pavir.3KG326600, Pavir.3KG330500, Pavir.3KG337400, Pavir.3KG338700, Pavir.3KG341200, Pavir.3KG341300, Pavir.3KG341700,
Pavir.3KG344000, Pavir.3KG346700, Pavir.3KG346900, Pavir.3KG347300, Pavir.3KG356500, Pavir.3KG361300, Pavir.3KG363500, Pavir.3KG367800, Pavir.3KG369100, Pavir.3KG371200, Pavir.3KG378200, Pavir.3KG385000, Pavir.3KG389600, Pavir.3KG391000, Pavir.3KG400100, Pavir.3KG400500, Pavir.3KG402600, Pavir.3KG404000, Pavir.3KG409200, Pavir.3KG418700, Pavir.3KG420100, Pavir.3KG420200, Pavir.3KG431400, Pavir.3KG434800, Pavir.3KG443700,
Pavir.3KG444700, Pavir.3KG450600, Pavir.3KG452700, Pavir.3KG458200, Pavir.3KG459900, Pavir.3KG460900, Pavir.3KG466100, Pavir.3KG476500, Pavir.3KG486900, Pavir.3KG494500, Pavir.3KG494700, Pavir.3KG499300, Pavir.3KG500500, Pavir.3KG506500, Pavir.3KG515400, Pavir.3KG517900, Pavir.3KG519300, Pavir.3KG519700, Pavir.3KG523600, Pavir.3KG529300, Pavir.3KG535800, Pavir.3KG552700, Pavir.3KG563100, Pavir.3KG567000, Pavir.3KG569700,
Pavir.3NG001100, Pavir.3NG005600, Pavir.3NG008600, Pavir.3NG013400, Pavir.3NG021700, Pavir.3NG023600, Pavir.3NG024500, Pavir.3NG027900, Pavir.3NG030700, Pavir.3NG031900, Pavir.3NG032900, Pavir.3NG034100, Pavir.3NG039500, Pavir.3NG053800, Pavir.3NG057300, Pavir.3NG059600, Pavir.3NG060600, Pavir.3NG066800, Pavir.3NG069400, Pavir.3NG072200, Pavir.3NG073800, Pavir.3NG076200, Pavir.3NG076300, Pavir.3NG081000, Pavir.3NG087000,
Pavir.3NG087400, Pavir.3NG105800, Pavir.3NG114000, Pavir.3NG116600, Pavir.3NG116700, Pavir.3NG117700, Pavir.3NG119000, Pavir.3NG123300, Pavir.3NG125800, Pavir.3NG142300, Pavir.3NG143400, Pavir.3NG144900, Pavir.3NG160700, Pavir.3NG169000, Pavir.3NG170200, Pavir.3NG171800, Pavir.3NG172400, Pavir.3NG188500, Pavir.3NG192900, Pavir.3NG204500, Pavir.3NG205300, Pavir.3NG205400, Pavir.3NG222700, Pavir.3NG225400, Pavir.3NG237600,
Pavir.3NG242800, Pavir.3NG253200, Pavir.3NG254600, Pavir.3NG256200, Pavir.3NG273300, Pavir.3NG275600, Pavir.3NG282100, Pavir.3NG287600, Pavir.3NG297700, Pavir.3NG300900, Pavir.3NG306400, Pavir.3NG307600, Pavir.3NG315700, Pavir.3NG318000, Pavir.4KG003200, Pavir.4KG004100, Pavir.4KG007800, Pavir.4KG008700, Pavir.4KG012800, Pavir.4KG032500, Pavir.4KG037900, Pavir.4KG038000, Pavir.4KG038100, Pavir.4KG040300, Pavir.4KG052900,
Pavir.4KG060800, Pavir.4KG068500, Pavir.4KG072300, Pavir.4KG080700, Pavir.4KG084300, Pavir.4KG087400, Pavir.4KG097800, Pavir.4KG098900, Pavir.4KG099200, Pavir.4KG099300, Pavir.4KG101600, Pavir.4KG110700, Pavir.4KG119100, Pavir.4KG120900, Pavir.4KG132800, Pavir.4KG134800, Pavir.4KG139600, Pavir.4KG150900, Pavir.4KG152200, Pavir.4KG160800, Pavir.4KG161700, Pavir.4KG162400, Pavir.4KG166700, Pavir.4KG167500, Pavir.4KG168700,
Pavir.4KG190800, Pavir.4KG201300, Pavir.4KG205800, Pavir.4KG206700, Pavir.4KG209100, Pavir.4KG221600, Pavir.4KG223400, Pavir.4KG247500, Pavir.4KG253100, Pavir.4KG258200, Pavir.4KG258600, Pavir.4KG264400, Pavir.4KG265300, Pavir.4KG265800, Pavir.4KG274500, Pavir.4KG275600, Pavir.4KG287100, Pavir.4KG300000, Pavir.4KG301400, Pavir.4KG303400, Pavir.4KG304100, Pavir.4KG304200, Pavir.4KG305100, Pavir.4KG306600, Pavir.4KG315500,
Pavir.4KG316100, Pavir.4KG319700, Pavir.4KG332000, Pavir.4KG342000, Pavir.4KG353100, Pavir.4KG356400, Pavir.4KG363100, Pavir.4KG364700, Pavir.4KG367500, Pavir.4KG372000, Pavir.4KG372100, Pavir.4KG393000, Pavir.4KG408800, Pavir.4NG013900, Pavir.4NG015000, Pavir.4NG018600, Pavir.4NG018700, Pavir.4NG019000, Pavir.4NG020200, Pavir.4NG020800, Pavir.4NG020900, Pavir.4NG026000, Pavir.4NG026500, Pavir.4NG029300, Pavir.4NG054700,
Pavir.4NG069100, Pavir.4NG070800, Pavir.4NG091500, Pavir.4NG094400, Pavir.4NG094500, Pavir.4NG099800, Pavir.4NG101900, Pavir.4NG116800, Pavir.4NG118000, Pavir.4NG118400, Pavir.4NG120200, Pavir.4NG120300, Pavir.4NG124400, Pavir.4NG131800, Pavir.4NG145100, Pavir.4NG147900, Pavir.4NG151300, Pavir.4NG157500, Pavir.4NG170100, Pavir.4NG171000, Pavir.4NG174400, Pavir.4NG175900, Pavir.4NG179400, Pavir.4NG194000, Pavir.4NG196000,
Pavir.4NG208800, Pavir.4NG211000, Pavir.4NG215100, Pavir.4NG219100, Pavir.4NG225500, Pavir.4NG228500, Pavir.4NG228700, Pavir.4NG233600, Pavir.4NG238400, Pavir.4NG261000, Pavir.4NG263000, Pavir.4NG266500, Pavir.4NG270200, Pavir.4NG279600, Pavir.4NG286500, Pavir.4NG302300, Pavir.4NG311100, Pavir.4NG313200, Pavir.4NG314500, Pavir.4NG326900, Pavir.4NG329500, Pavir.4NG334700, Pavir.4NG338700, Pavir.4NG339800, Pavir.4NG341900,
Pavir.5KG001300, Pavir.5KG002100, Pavir.5KG003500, Pavir.5KG010200, Pavir.5KG014000, Pavir.5KG016600, Pavir.5KG024200, Pavir.5KG039000, Pavir.5KG043400, Pavir.5KG048700, Pavir.5KG049500, Pavir.5KG054200, Pavir.5KG057700, Pavir.5KG058900, Pavir.5KG059100, Pavir.5KG059200, Pavir.5KG067900, Pavir.5KG077600, Pavir.5KG082600, Pavir.5KG087400, Pavir.5KG088000, Pavir.5KG097200, Pavir.5KG103800, Pavir.5KG106400, Pavir.5KG112700,
Pavir.5KG116900, Pavir.5KG119700, Pavir.5KG123000, Pavir.5KG125200, Pavir.5KG125300, Pavir.5KG125700, Pavir.5KG129900, Pavir.5KG136200, Pavir.5KG144400, Pavir.5KG144500, Pavir.5KG149600, Pavir.5KG150500, Pavir.5KG152200, Pavir.5KG155800, Pavir.5KG164300, Pavir.5KG164700, Pavir.5KG181600, Pavir.5KG197300, Pavir.5KG199400, Pavir.5KG205300, Pavir.5KG205800, Pavir.5KG218000, Pavir.5KG222600, Pavir.5KG234300, Pavir.5KG243200,
Pavir.5KG243600, Pavir.5KG254800, Pavir.5KG270600, Pavir.5KG277600, Pavir.5KG292000, Pavir.5KG306100, Pavir.5KG308900, Pavir.5KG309000, Pavir.5KG319200, Pavir.5KG332900, Pavir.5KG345800, Pavir.5KG348500, Pavir.5KG360600, Pavir.5KG361700, Pavir.5KG361800, Pavir.5KG364200, Pavir.5KG364300, Pavir.5KG366600, Pavir.5KG368500, Pavir.5KG373500, Pavir.5KG374300, Pavir.5KG385200, Pavir.5KG385300, Pavir.5KG386100, Pavir.5KG386200,
Pavir.5KG388500, Pavir.5KG389900, Pavir.5KG394000, Pavir.5KG418900, Pavir.5KG426400, Pavir.5KG429800, Pavir.5KG430500, Pavir.5KG432400, Pavir.5KG436900, Pavir.5KG438600, Pavir.5KG440600, Pavir.5KG442200, Pavir.5KG442800, Pavir.5KG463900, Pavir.5KG466100, Pavir.5KG479600, Pavir.5KG482100, Pavir.5KG497700, Pavir.5KG503700, Pavir.5KG505600, Pavir.5KG522800, Pavir.5KG524200, Pavir.5KG526600, Pavir.5KG530200, Pavir.5KG532300,
Pavir.5KG534100, Pavir.5KG537000, Pavir.5KG537900, Pavir.5KG539700, Pavir.5KG541200, Pavir.5KG546900, Pavir.5KG550400, Pavir.5KG558200, Pavir.5KG558300, Pavir.5KG577200, Pavir.5KG601000, Pavir.5KG607300, Pavir.5KG609400, Pavir.5KG619900, Pavir.5KG622300, Pavir.5KG625700, Pavir.5KG627000, Pavir.5KG632800, Pavir.5KG636700, Pavir.5KG639200, Pavir.5KG639300, Pavir.5KG651000, Pavir.5KG659500, Pavir.5KG668500, Pavir.5KG680000,
Pavir.5KG683200, Pavir.5KG684500, Pavir.5KG685300, Pavir.5KG690300, Pavir.5KG701800, Pavir.5KG702200, Pavir.5KG703400, Pavir.5KG729300, Pavir.5KG731700, Pavir.5KG733200, Pavir.5KG737900, Pavir.5KG739500, Pavir.5KG744800, Pavir.5KG750800, Pavir.5KG753100, Pavir.5KG756800, Pavir.5KG757900, Pavir.5KG758100, Pavir.5KG764200, Pavir.5KG766600, Pavir.5KG780200, Pavir.5NG000300, Pavir.5NG001000, Pavir.5NG004700, Pavir.5NG005000,
Pavir.5NG010000, Pavir.5NG015100, Pavir.5NG018200, Pavir.5NG023100, Pavir.5NG030000, Pavir.5NG031500, Pavir.5NG046500, Pavir.5NG051900, Pavir.5NG055600, Pavir.5NG062800, Pavir.5NG074700, Pavir.5NG076600, Pavir.5NG078500, Pavir.5NG100900, Pavir.5NG105600, Pavir.5NG109900, Pavir.5NG112900, Pavir.5NG114600, Pavir.5NG114700, Pavir.5NG118100, Pavir.5NG125600, Pavir.5NG131000, Pavir.5NG134900, Pavir.5NG138700, Pavir.5NG138800,
Pavir.5NG143100, Pavir.5NG155100, Pavir.5NG159100, Pavir.5NG164600, Pavir.5NG165800, Pavir.5NG165900, Pavir.5NG178700, Pavir.5NG179900, Pavir.5NG183000, Pavir.5NG183100, Pavir.5NG184100, Pavir.5NG184800, Pavir.5NG192800, Pavir.5NG200400, Pavir.5NG201800, Pavir.5NG202200, Pavir.5NG210300, Pavir.5NG213200, Pavir.5NG218500, Pavir.5NG236200, Pavir.5NG236300, Pavir.5NG243200, Pavir.5NG249800, Pavir.5NG251700, Pavir.5NG269100

Regulon: Pavir.2KG081700 targets
